MapMan bin: Cell wall organisation > pectin > modification and degradation > polygalacturonase activities > polygalacturonase (QRT3)
Species: Gossypium hirsutum
Database: MapMan bin assignment (PLAZA 5.0)
Identifier: 21.3.5.1.2
Parent bin: Cell wall organisation > pectin > modification and degradation > polygalacturonase activities

Genes assigned to this bin (3):
- Gohir.A12G048900
- Gohir.D02G240600
- Gohir.D12G047600
